Organism: Cryobacterium arcticum. Proteins placed by automatic annotation (unreviewed entries).

Member: glycerol-3-phosphate dehydrogenase [NAD(P)(+)] (EC 1.1.1.94); glycerol-3-phosphate dehydrogenase (NAD(+)) (EC 1.1.1.8). Genes: gpsA (PA27867_2139, A0A1B1BKM4), gpsA (CTB96_14790, A0A317ZN38)
  sn-glycerol 3-phosphate + NAD(+) = dihydroxyacetone phosphate + NADH + H(+) [RHEA:11092]
  sn-glycerol 3-phosphate + NADP(+) = dihydroxyacetone phosphate + NADPH + H(+) [RHEA:11096]

Pathway: glycerophospholipid metabolism (membrane lipid metabolism) in Cryobacterium arcticum.
